Organism: Fragaria vesca
Source: MapMan bin assignment (PLAZA 5.0)

Genes assigned to this bin (1):
- FvH4_4g36560

MapMan bin: RNA processing > pre-mRNA splicing > spliceosome-associated non-snRNP MOS4-associated complex (MAC) > associated components > component Bud13
Identifier: 16.2.5.2.10
Parent bin: RNA processing > pre-mRNA splicing > spliceosome-associated non-snRNP MOS4-associated complex (MAC) > associated components
